Redox homeostasis > singlet oxygen-induced signalling > plastidial regulatory protein (EXECUTER)
Solanum lycopersicum, MapMan bin assignment (MapMan store resource 539)

Identifier: 10.8.1
Parent bin: Redox homeostasis > singlet oxygen-induced signalling

Genes assigned to this bin (2):
- LOC101268434 (protein EXECUTER 1, chloroplastic)
- LOC101253794 (protein EXECUTER 2, chloroplastic)
